# Biosynthesis of various plant secondary metabolites - Sphingobium chlorophenolicum
KEGG pathway sch00999
Organism: Sphingobium chlorophenolicum (Prokaryotes > Bacteria > Alphaproteobacteria > Sphingobium)
Projected from a reference pathway through KEGG orthologs, so not all of it need apply to this organism.
Class: Metabolism > Biosynthesis of other secondary metabolites

## Reactions
  L-Methionine => S-Adenosyl-L-methionine. Orthophosphate + Diphosphate + S-Adenosyl-L-methionine <=> ATP + L-Methionine + H2O (R00177, EC 2.5.1.6). Catalysed by S-adenosylmethionine synthetase: Sphch_0189.
  cis-beta-D-Glucosyl-2-hydroxycinnamate => cis-2-Hydroxycinnamate. cis-beta-D-Glucosyl-2-hydroxycinnamate + H2O <=> cis-2-Hydroxycinnamate + D-Glucose (R04998, EC 3.2.1.21). Catalysed by beta-glucosidase: Sphch_1289, Sphch_1290, Sphch_1564, Sphch_1862, Sphch_2775.
  3-Dehydroshikimate => 3,5-Dehydroshikimate. 3-Dehydroshikimate + NADP+ <=> 3,5-Dehydroshikimate + NADPH + H+ (R12885, EC 1.1.1.25). Catalysed by shikimate dehydrogenase: Sphch_2226.
